2739433.3 (emmamglass/ProbioticsAndWomensHealth): D-Alanine metabolism
Organism: Erythrobacter mangrovi
4 reactions and 7 genes.
The model file names no subsystems; reactions are grouped by the subsystem or pathway that their identifiers have in BiGG, VMH, KEGG or MetaCyc, so a group may be only a fragment of its pathway.
The model names genes by KEGG entries, such as emv:HQR01_09505. These are probably homologs, not this organism's own genes.

1. ALAR (rxn38030_c), EC 5.1.1.1
   L-Alanine ⇌ D-Alanine  (cytosol)
   Genes: emv:HQR01_09505 or fsl:EJO69_00025

2. ALAALAr (rxn38070_c), EC 6.3.2.4
   2 D-Alanine + ATP → Ala-Ala + ADP + Phosphate + H+  (cytosol)
   Genes: emv:HQR01_10095 or mmn:midi_01206 or emv:HQR01_01390

3. D-Alanine Aminotransferase (rxn27774_c), EC 2.6.1.21
   2-Oxoglutarate + D-Alanine ⇌ D-Glutamate + Pyruvate  (cytosol)
   Genes: shum:STHU_25910

4. D-Alanine:poly(ribitol phosphate) ligase (AMP-forming) (rxn06227_c), EC 6.1.1.13
   (Ribitol phosphate)n + ATP + D-Alanine ⇌ O-D-Alanyl-poly(ribitol phosphate) + PPi + AMP + H+  (cytosol)
   Genes: ery:CP97_09335

Genes: emv:HQR01_10095, mmn:midi_01206, emv:HQR01_01390, shum:STHU_25910, emv:HQR01_09505, fsl:EJO69_00025, ery:CP97_09335